One subsystem of EMBL GEMs Marinilactibacillus psychrotolerans DSM 19582, a genome-scale metabolic model of Marinilactibacillus psychrotolerans DSM 19582: 10 reactions and 12 genes.
The model file names no subsystems; reactions are grouped by the subsystem or pathway that their identifiers have in BiGG, VMH, KEGG or MetaCyc, so a group may be only a fragment of its pathway.

reaction | equation | compartment | EC | gene rule | PMID
Aspartate-semialdehyde dehydrogenase | L-Aspartate 4-semialdehyde + NADP+ + Phosphate ⇌ 4-Phospho-L-aspartate + H+ + NADPH | cytosol | 1.2.1.11 | MPS01_RS02405 | -
Aspartate kinase | L-Aspartate + ATP ⇌ 4-Phospho-L-aspartate + ADP | cytosol | 2.7.2.4 | MPS01_RS02400 | -
L-allo-threonine dehydrogenase | L-Allo-threonine + NADP+ ⇌ L-2-Amino-3-oxobutanoate + H+ + NADPH | cytosol | 1.1.1.381 | MPS01_RS07130 | -
Dihydrodipicolinate synthase | L-Aspartate 4-semialdehyde + Pyruvate → 2,3-Dihydrodipicolinate + H+ + 2 H2O | cytosol | - | dapA or dapA or MPS01_RS08695 | -
Dihydrodipicolinate reductase (NADPH) | 2,3-Dihydrodipicolinate + H+ + NADPH → NADP+ + 2,3,4,5-Tetrahydrodipicolinate | cytosol | 1.3.1.26 | dapB | -
Tetrahydrodipicolinate succinylase | H2O + Succinyl-CoA + 2,3,4,5-Tetrahydrodipicolinate → CoA + N-Succinyl-2-L-amino-6-oxoheptanedioate | cytosol | 2.3.1.117 | dapD or MPS01_RS08505 | -
Succinyldiaminopimelate transaminase | 2-Oxoglutarate + N-Succinyl-LL-2,6-diaminoheptanedioate ⇌ L-Glutamate + N-Succinyl-2-L-amino-6-oxoheptanedioate | cytosol | 2.6.1.17 | MPS01_RS08820 | -
Succinyl-diaminopimelate desuccinylase | H2O + N-Succinyl-LL-2,6-diaminoheptanedioate → LL-2,6-Diaminoheptanedioate + Succinate | cytosol | 3.5.1.18 | pepV or MPS01_RS02760 | -
Diaminopimelate epimerase | LL-2,6-Diaminoheptanedioate ⇌ Meso-2,6-Diaminoheptanedioate | cytosol | 5.1.1.7 | - | -
Diaminopimelate decarboxylase | Meso-2,6-Diaminoheptanedioate + H+ → CO2 + L-Lysine | cytosol | 4.1.1.20 | lysA | -

Genes: MPS01_RS02405, MPS01_RS02400, MPS01_RS07130, lysA, dapB, dapA, MPS01_RS08695, pepV, MPS01_RS02760, MPS01_RS08820, dapD, MPS01_RS08505

Subsystem: Threonine and Lysine Metabolism